Map2k7
Organism: Rattus norvegicus (translated from human by orthology)
Evidence: text mining, prediction, high-throughput screens or automatic expansion of pathway diagrams; not curated as such by hand
Identifier: Q4KSH7
Protein name: Dual specificity mitogen-activated protein kinase kinase 7

Text-mined or predicted regulation:
1. Jun (Transcription factor Jun) induces transcription of Map2k7 [ExTRI; PMID 9733728]
2. Nr2c2 induces transcription of Map2k7 [ExTRI; PMID 12169272]
3. Transcription factors without a cited paper, each regulates transcription of Map2k7: A0A8I5ZMQ8 [ENCODE-proximal, PAZAR, DoRothEA confidence D]; A6IHU9, E2f4, Egr1, Esr1, Ets1, Foxp1, Hnf4a, Tfap2c [PAZAR, DoRothEA confidence D]; Myc, Nrf1 [ENCODE-proximal]
4. Phosphorylation at Ser53 by A6IIB5 [PhosphoNetworks]
5. Phosphorylation at Ser55 by A6IIB5 [PhosphoNetworks]
6. Phosphorylation at Ser57 by A6IIB5 [PhosphoNetworks]
7. Phosphorylation at Ser58 by A6JS67 [PhosphoNetworks]
8. Phosphorylation at Ser271 by A6J2Q3 [REACH; PMID 11728826]; A6JH03 [PhosphoNetworks]; Nek2l1 [PhosphoNetworks]
9. Phosphorylation at Thr275 by A6J2Q3 [REACH; PMID 11728826]